Organism: Zea mays
Source: MapMan bin assignment (PLAZA 5.0)

Genes assigned to this bin (3):
- LOC100282437 (exosome complex exonuclease RRP40)
- Zm00001eb359590
- LOC103651400 (putative exosome complex component rrp40)

MapMan bin: RNA processing > RNA surveillance > exosome complex > EXO9 core complex > component RRP40
Identifier: 16.4.1.1.1
Parent bin: RNA processing > RNA surveillance > exosome complex > EXO9 core complex
